MapMan bin: Chromatin organisation > nucleosome remodeling > other chromatin remodeling activities > SMARCAL1-like group
Species: Arabidopsis thaliana
Database: MapMan bin assignment (MapMan store resource 532)
Identifier: 12.4.8.4
Parent bin: Chromatin organisation > nucleosome remodeling > other chromatin remodeling activities
Child terms with annotated genes: Chromatin organisation > nucleosome remodeling > other chromatin remodeling activities > SMARCAL1-like group > chromatin remodeling factor (SMARCAL1) (2)

Chromatin organisation > nucleosome remodeling > other chromatin remodeling activities > SMARCAL1-like group > chromatin remodeling factor (SMARCAL1) (2):
- AT5G07810 (SNF2 domain-containing protein / helicase domain-containing protein / HNH endonuclease domain-containing protein)
- CHR18 (chromatin remodeling factor18)
